# Arginine biosynthesis - Vibrio cholerae O1 O395
KEGG pathway vcr00220
Organism: Vibrio cholerae O1 O395 (Prokaryotes > Bacteria > other Gammaproteobacteria > Vibrio)
The steps and any description are KEGG's general ones. This genome's genes are matched to them by orthology.
Class: Metabolism > Amino acid metabolism

## Ornithine biosynthesis, glutamate => ornithine (module M00028, complete in this genome)
1) L-Glutamate => N-Acetyl-L-glutamate. Acetyl-CoA + L-Glutamate <=> CoA + N-Acetyl-L-glutamate (R00259, EC 2.3.1.1). Catalysed by amino-acid N-acetyltransferase: argA (VC395_2432); N-acetylglutamate synthase: VC395_A0460.
2) N-Acetyl-L-glutamate => N-Acetyl-L-glutamate 5-phosphate. ATP + N-Acetyl-L-glutamate <=> ADP + N-Acetyl-L-glutamate 5-phosphate (R02649, EC 2.7.2.8). Catalysed by acetylglutamate kinase: argB (VC395_2756).
3) N-Acetyl-L-glutamate 5-phosphate => N-Acetyl-L-glutamate 5-semialdehyde. N-Acetyl-L-glutamate 5-semialdehyde + Orthophosphate + NADP+ <=> N-Acetyl-L-glutamate 5-phosphate + NADPH + H+ (R03443, EC 1.2.1.38). Catalysed by N-acetyl-gamma-glutamyl-phosphate reductase: argC (VC395_2757).
4) N-Acetyl-L-glutamate 5-semialdehyde => N-Acetylornithine. N-Acetylornithine + 2-Oxoglutarate <=> N-Acetyl-L-glutamate 5-semialdehyde + L-Glutamate (R02283, EC 2.6.1.11). Catalysed by acetylornithine/N-succinyldiaminopimelate aminotransferase: argD (VC395_2731).
5) N-Acetylornithine => L-Ornithine. N-Acetylornithine + H2O <=> Acetate + L-Ornithine (R00669, EC 3.5.1.16). Catalysed by acetylornithine deacetylase: argE (VC395_2758).

## Arginine biosynthesis, ornithine => arginine (module M00844, complete in this genome)
1) Carbamoyl phosphate + L-Ornithine => L-Citrulline. Carbamoyl phosphate + L-Ornithine <=> Orthophosphate + L-Citrulline (R01398, EC 2.1.3.3). Catalysed by ornithine carbamoyltransferase: argF (VC395_2622).
2) L-Citrulline + L-Aspartate => N-(L-Arginino)succinate. ATP + L-Citrulline + L-Aspartate <=> AMP + Diphosphate + N-(L-Arginino)succinate (R01954, EC 6.3.4.5). Catalysed by argininosuccinate synthase: argG (VC395_2755).
3) N-(L-Arginino)succinate => L-Arginine + Fumarate. N-(L-Arginino)succinate <=> Fumarate + L-Arginine (R01086, EC 4.3.2.1). Catalysed by argininosuccinate lyase: argH (VC395_2754).

## Ornithine-ammonia cycle (module M00978, partly present)
1) Ammonia => L-Glutamine. ATP + L-Glutamate + Ammonia <=> ADP + Orthophosphate + L-Glutamine (R00253, EC 6.3.1.2). Catalysed by glutamine synthetase: glnA (VC395_2858).
2) L-Glutamine => Carbamoyl phosphate. 2 ATP + L-Glutamine + HCO3- + H2O <=> 2 ADP + Orthophosphate + L-Glutamate + Carbamoyl phosphate (R00575, EC 6.3.5.5). Catalysed by carbamoyl-phosphate synthase large subunit: carB (VC395_2504); carbamoyl-phosphate synthase small subunit: carA (VC395_2505).
3) Carbamoyl phosphate => L-Citrulline. Reaction R01398 (argF), as in step 1 of module M00844.
4) L-Citrulline => N-(L-Arginino)succinate. Reaction R01954 (argG), as in step 2 of module M00844.
5) N-(L-Arginino)succinate => L-Arginine. Reaction R01086 (argH), as in step 3 of module M00844.
6) L-Arginine => CO2 + Ammonia. Reaction R13308. No gene is listed for this step.

## Further reactions
  N-Acetyl-L-citrulline => L-Citrulline. N-Acetyl-L-citrulline + H2O <=> Acetate + L-Citrulline (R09107, EC 3.5.1.16). Catalysed by acetylornithine deacetylase: argE.
  L-Arginine <=> L-Citrulline. L-Arginine + H2O <=> L-Citrulline + Ammonia (R00552, EC 3.5.3.6). Catalysed by arginine deiminase: arcA (VC395_0467).
  L-Glutamine => Ammonia. L-Glutamine + H2O <=> L-Glutamate + Ammonia (R00256, EC 3.5.1.2, 6.3.5.5). Catalysed by glutaminase: VC395_0498; carbamoyl-phosphate synthase large subunit: carB; carbamoyl-phosphate synthase small subunit: carA.
  2-Oxoglutarate => L-Glutamate. L-Alanine + 2-Oxoglutarate <=> Pyruvate + L-Glutamate (R00258, EC 2.6.1.2). Catalysed by alanine-synthesizing transaminase: VC395_2092.
  2-Oxoglutarate => L-Glutamate. L-Aspartate + 2-Oxoglutarate <=> Oxaloacetate + L-Glutamate (R00355, EC 2.6.1.1). Catalysed by aspartate aminotransferase: VC395_A0810.

## Modules complete in this genome
  Ornithine biosynthesis, glutamate => ornithine (M00028)
  Arginine biosynthesis, ornithine => arginine (M00844)
